Chromatin organisation > DNA methylation > RNA-directed DNA methylation (RdDM) pathway > ribonuclease (RTL2)
Populus trichocarpa, MapMan bin assignment (PLAZA 5.0)

Identifier: 12.5.1.12
Parent bin: Chromatin organisation > DNA methylation > RNA-directed DNA methylation (RdDM) pathway

Genes assigned to this bin (1):
- LOC7483612 (ribonuclease 3-like protein 2)
